A KEGG organism pathway
Organism: Galbibacter sp. BG1 (Prokaryotes > Bacteria > Bacteroidota > Galbibacter)
Genes are placed on KEGG's reference pathway by orthology. The organism may not use every step.
Only part of this genome's gene assignments is listed here.

Reaction sequence 1
Step 1: Pyruvate => (S)-2-Acetolactate. (S)-2-Acetolactate + CO2 <=> 2 Pyruvate (R00226, EC 2.2.1.6). Catalysed by acetolactate synthase I/II/III large subunit: ilvB (HX109_12435); acetolactate synthase I/III small subunit: ilvN (HX109_12440).
Step 2: (S)-2-Acetolactate <=> 3-Hydroxy-3-methyl-2-oxobutanoic acid (R05071, EC 1.1.1.86). Catalysed by ketol-acid reductoisomerase: ilvC (HX109_12445).
Step 3: 3-Hydroxy-3-methyl-2-oxobutanoic acid <=> (R)-2,3-Dihydroxy-3-methylbutanoate. (R)-2,3-Dihydroxy-3-methylbutanoate + NADP+ <=> 3-Hydroxy-3-methyl-2-oxobutanoic acid + NADPH + H+ (R04440, EC 1.1.1.86). Catalysed by ketol-acid reductoisomerase: ilvC.
  Alternative to steps 2-3: (S)-2-Acetolactate => (R)-2,3-Dihydroxy-3-methylbutanoate. (R)-2,3-Dihydroxy-3-methylbutanoate + NADP+ <=> (S)-2-Acetolactate + NADPH + H+ (R04439, EC 1.1.1.86). Catalysed by ketol-acid reductoisomerase: ilvC.
Step 4: (R)-2,3-Dihydroxy-3-methylbutanoate => 3-Methyl-2-oxobutanoic acid. (R)-2,3-Dihydroxy-3-methylbutanoate <=> 3-Methyl-2-oxobutanoic acid + H2O (R04441, EC 4.2.1.9). Catalysed by dihydroxy-acid dehydratase: ilvD (HX109_12430).
Step 5: 3-Methyl-2-oxobutanoic acid => L-Valine. L-Valine + 2-Oxoglutarate <=> 3-Methyl-2-oxobutanoic acid + L-Glutamate (R01214, EC 2.6.1.42). Catalysed by branched-chain amino acid aminotransferase: HX109_11485, HX109_11880.
Step 6: New starting compound: 2-Oxobutanoate => (S)-2-Aceto-2-hydroxybutanoate. Pyruvate + 2-Oxobutanoate <=> (S)-2-Aceto-2-hydroxybutanoate + CO2 (R08648, EC 2.2.1.6). Catalysed by acetolactate synthase I/II/III large subunit: ilvB; acetolactate synthase I/III small subunit: ilvN.
Step 7: (S)-2-Aceto-2-hydroxybutanoate <=> (R)-3-Hydroxy-3-methyl-2-oxopentanoate (R05069, EC 1.1.1.86). Catalysed by ketol-acid reductoisomerase: ilvC.
Step 8: (R)-3-Hydroxy-3-methyl-2-oxopentanoate <=> (R)-2,3-Dihydroxy-3-methylpentanoate. (R)-2,3-Dihydroxy-3-methylpentanoate + NADP+ <=> (R)-3-Hydroxy-3-methyl-2-oxopentanoate + NADPH + H+ (R05068, EC 1.1.1.86). Catalysed by ketol-acid reductoisomerase: ilvC.
Step 9: (R)-2,3-Dihydroxy-3-methylpentanoate => (S)-3-Methyl-2-oxopentanoic acid. (R)-2,3-Dihydroxy-3-methylpentanoate <=> (S)-3-Methyl-2-oxopentanoic acid + H2O (R05070, EC 4.2.1.9). Catalysed by dihydroxy-acid dehydratase: ilvD.
Step 10: (S)-3-Methyl-2-oxopentanoic acid => L-Isoleucine. L-Isoleucine + 2-Oxoglutarate <=> (S)-3-Methyl-2-oxopentanoic acid + L-Glutamate (R02199, EC 2.6.1.42). Catalysed by branched-chain amino acid aminotransferase: HX109_11485, HX109_11880.

Reaction sequence 2
Step 1: 3-Methyl-2-oxobutanoic acid + Acetyl-CoA => alpha-Isopropylmalate. alpha-Isopropylmalate + CoA <=> Acetyl-CoA + 3-Methyl-2-oxobutanoic acid + H2O (R01213, EC 2.3.3.13). Catalysed by 2-isopropylmalate synthase: HX109_12785.
Step 2: alpha-Isopropylmalate <=> (2R,3S)-3-Isopropylmalate. alpha-Isopropylmalate <=> 2-Isopropylmaleate + H2O (R03968, EC 4.2.1.33). Catalysed by 3-isopropylmalate/(R)-2-methylmalate dehydratase large subunit: leuC (HX109_12780); 3-isopropylmalate/(R)-2-methylmalate dehydratase small subunit: leuD (HX109_12775). Then: (2R,3S)-3-Isopropylmalate <=> 2-Isopropylmaleate + H2O (R04001, EC 4.2.1.33). Catalysed by 3-isopropylmalate/(R)-2-methylmalate dehydratase large subunit: leuC; 3-isopropylmalate/(R)-2-methylmalate dehydratase small subunit: leuD.
Step 3: (2R,3S)-3-Isopropylmalate => 4-Methyl-2-oxopentanoate. (2R,3S)-3-Isopropylmalate + NAD+ <=> (2S)-2-Isopropyl-3-oxosuccinate + NADH + H+ (R04426, EC 1.1.1.85). Catalysed by 3-isopropylmalate dehydrogenase: leuB (HX109_12770). Then: 4-Methyl-2-oxopentanoate + CO2 <=> (2S)-2-Isopropyl-3-oxosuccinate (R01652). Non-enzymatic.

Reaction sequence 3 (genes listed for only part of it)
Step 1: Pyruvate => (R)-2-Methylmalate. Reaction R07399.
Step 2: (R)-2-Methylmalate => 2-Methylmaleate. (R)-2-Methylmalate <=> 2-Methylmaleate + H2O (R03896, EC 4.2.1.35). Catalysed by 3-isopropylmalate/(R)-2-methylmalate dehydratase large subunit: leuC; 3-isopropylmalate/(R)-2-methylmalate dehydratase small subunit: leuD.
Step 3: 2-Methylmaleate => D-erythro-3-Methylmalate. 2-Methylmaleate + H2O <=> D-erythro-3-Methylmalate (R03898, EC 4.2.1.35). Catalysed by 3-isopropylmalate/(R)-2-methylmalate dehydratase large subunit: leuC; 3-isopropylmalate/(R)-2-methylmalate dehydratase small subunit: leuD.
Step 4: D-erythro-3-Methylmalate => 2-Oxobutanoate. 2-Oxobutanoate + CO2 + NADH + H+ <=> D-erythro-3-Methylmalate + NAD+ (R00994, EC 1.1.1.85). Catalysed by 3-isopropylmalate dehydrogenase: leuB.

Further reactions
  L-Threonine => 2-Oxobutanoate. L-Threonine <=> 2-Oxobutanoate + Ammonia (R00996, EC 4.3.1.19). Catalysed by threonine dehydratase: ilvA (HX109_12450).
  3-Methyl-2-oxobutanoic acid => L-Valine. L-Valine + H2O + NAD+ <=> 3-Methyl-2-oxobutanoic acid + Ammonia + NADH + H+ (R01434, EC 1.4.1.9). Catalysed by leucine dehydrogenase: HX109_11235.
  (S)-3-Methyl-2-oxopentanoic acid => L-Isoleucine. L-Isoleucine + NAD+ + H2O <=> (S)-3-Methyl-2-oxopentanoic acid + Ammonia + NADH + H+ (R02196, EC 1.4.1.9). Catalysed by leucine dehydrogenase: HX109_11235.
  L-Leucine <=> 4-Methyl-2-oxopentanoate. L-Leucine + H2O + NAD+ <=> 4-Methyl-2-oxopentanoate + Ammonia + NADH + H+ (R01088, EC 1.4.1.9). Catalysed by leucine dehydrogenase: HX109_11235.
  L-Leucine <=> 4-Methyl-2-oxopentanoate. L-Leucine + 2-Oxoglutarate <=> 4-Methyl-2-oxopentanoate + L-Glutamate (R01090, EC 2.6.1.42). Catalysed by branched-chain amino acid aminotransferase: HX109_11485, HX109_11880.

Name of this pathway: Valine, leucine and isoleucine biosynthesis - Galbibacter sp. BG1
KEGG pathway gaa00290
Class: Metabolism > Amino acid metabolism

Modules complete in this genome
  Valine/isoleucine biosynthesis, pyruvate => valine / 2-oxobutanoate => isoleucine (M00019)
  Isoleucine biosynthesis, threonine => 2-oxobutanoate => isoleucine (M00570)
  Leucine biosynthesis, 2-oxoisovalerate => 2-oxoisocaproate (M00432)
